SECTM1
Organism: Pan troglodytes

Receptors in cell-cell communication lists:
CD7: listed by ConnectomeDB2025; inferred from the human pair; PMID 10652336, 24157461, 24211252
TNFRSF18: listed by ConnectomeDB2025; inferred from the human pair; PMID 32769121